Pentose phosphate pathway in Microbacterium lemovicicum

Class: Carbohydrate degradation. Proteins placed by automatic annotation (unreviewed entries).

Sub-pathway: D-glyceraldehyde 3-phosphate and beta-D-fructose 6-phosphate from D-ribose 5-phosphate and D-xylulose 5-phosphate (non-oxidative stage)
Step 2 of 3: transaldolase (EC 2.2.1.2). Genes: tal (CVS47_01237, A0A3Q9IZF4)
  D-sedoheptulose 7-phosphate + D-glyceraldehyde 3-phosphate = D-erythrose 4-phosphate + beta-D-fructose 6-phosphate [RHEA:17053]

Sub-pathway: D-ribulose 5-phosphate from D-glucose 6-phosphate (oxidative stage)
Step 1 of 3: glucose-6-phosphate dehydrogenase (NADP(+)) (EC 1.1.1.49); glucose-6-phosphate dehydrogenase [NAD(P)(+)] (EC 1.1.1.363). Genes: zwf2 (CVS47_01235, A0A3Q9IYT5), zwf (CVS47_03172, A0A3S9WEN8)
  D-glucose 6-phosphate + NADP(+) = 6-phospho-D-glucono-1,5-lactone + NADPH + H(+) [RHEA:15841]
Step 2 of 3: 6-phosphogluconolactonase (EC 3.1.1.31). Genes: pgl_2 (CVS47_01233, A0A3Q9J0I1)
  6-phospho-D-glucono-1,5-lactone + H2O = 6-phospho-D-gluconate + H(+) [RHEA:12556]
Step 3 of 3: phosphogluconate dehydrogenase (NADP(+)-dependent, decarboxylating) (EC 1.1.1.44). Genes: gnd (CVS47_01974, A0A3Q9IZB3)
  6-phospho-D-gluconate + NADP(+) = D-ribulose 5-phosphate + CO2 + NADPH [RHEA:10116]
